Butanoate metabolism in unclassified Bilophila (metagenomic species pangenome msp_0253)
Subsystem of Gut microbiome atlas model msp_0253, a genome-scale metabolic model of unclassified Bilophila (metagenomic species pangenome msp_0253). It holds 8 reactions.
The model file names no subsystems; reactions are grouped by the subsystem or pathway that their identifiers have in BiGG, VMH, KEGG or MetaCyc, so a group may be only a fragment of its pathway.

reaction | equation | compartment | EC | gene rule | PMID
butyraldehyde:NAD+ oxidoreductase (CoA-acetylating) | NAD + CoA + Butanal → NADH + H+ + Butyryl-CoA | cytosol | 1.2.1.10, 1.2.1.57 | - | -
Acetoacetyl-CoA hydrolase | H2O + Acetoacetyl-CoA → CoA + H+ + Acetoacetate | cytosol | 3.1.2.11 | - | -
4-Hydroxybutanoate:NAD+ oxidoreductase | NADH + H+ + 4-Oxobutanoate → NAD + 4-Hydroxybutanoate | cytosol | 1.1.1.61 | - | -
(R,R)-Butane-2,3-diol:NAD+ oxidoreductase | NAD + BDOH ⇌ NADH + H+ + ACTN | cytosol | 1.1.1.4 | - | -
(S,S)-Butane-2,3-diol:NAD+ oxidoreductase | NADH + H+ + ACTN → NAD + (S,S)-2,3-Butanediol | cytosol | 1.1.1.76 | - | -
rxn02768 | H2O + Glutaconyl-1-CoA ⇌ 2-Hydroxyglutaryl-CoA | cytosol | 4.2.1.- | - | -
(E)-Glutaconate CoA-transferase | Acetyl-CoA + 2-Hydroxyglutarate ⇌ Acetate + 2-Hydroxyglutaryl-CoA | cytosol | 2.8.3.12 | - | -
3-Butyn-1-al:NAD+ oxidoreductase | H2O + NAD + 3-Butyn-1-al → NADH + 2 H+ + 3-Butynoate | cytosol | 1.2.1.3 | - | -